Organism: Chryseobacterium soldanellicola. Proteins placed by automatic annotation (unreviewed entries).

Sub-pathway: L-isoleucine from 2-oxobutanoate
Step 4 of 4: branched-chain-amino-acid transaminase (EC 2.6.1.42). Genes: SAMN05421664_3797 (A0A1H1GNV4)
  L-isoleucine + 2-oxoglutarate = (S)-3-methyl-2-oxopentanoate + L-glutamate [RHEA:24801]
  L-valine + 2-oxoglutarate = 3-methyl-2-oxobutanoate + L-glutamate [RHEA:24813]
  L-leucine + 2-oxoglutarate = 4-methyl-2-oxopentanoate + L-glutamate [RHEA:18321]

Pathway: L-isoleucine biosynthesis (amino-acid biosynthesis) in Chryseobacterium soldanellicola.
